Pathway: Selenocompound metabolism - Mycolicibacterium madagascariense
KEGG pathway mmag00450
Organism: Mycolicibacterium madagascariense (Prokaryotes > Bacteria > Actinomycetota > Mycolicibacterium)
Genes are placed on KEGG's reference pathway by orthology. The organism may not use every step.
Class: Metabolism > Metabolism of other amino acids

Reactions:
* L-Selenocysteine => L-Alanine + Hydrogen selenide. L-Selenocysteine + Reduced acceptor <=> Hydrogen selenide + L-Alanine + Acceptor (R03599, EC 4.4.1.16). Catalysed by cysteine desulfurase / selenocysteine lyase: csd (MMAD_26160).
* Selenate => Adenylyl selenate. ATP + Selenate <=> Diphosphate + Adenylyl selenate (R04929, EC 2.7.7.4). Catalysed by bifunctional enzyme CysN/CysC: cysNC (MMAD_40810), MMAD_06510; sulfate adenylyltransferase subunit 2: cysD (MMAD_40820), MMAD_06520.
* Se-Methyl-L-selenocysteine => Methaneselenol. Se-Methyl-L-selenocysteine + H2O <=> Pyruvate + Ammonia + Methaneselenol (R09366, EC 4.4.1.1). Catalysed by cystathionine gamma-lyase: MMAD_21090.
* L-Selenocysteine => L-Selenocystathionine. O-Phosphorylhomoserine + L-Selenocysteine <=> L-Selenocystathionine + Orthophosphate (R04944, EC 2.5.1.48). Catalysed by cystathionine gamma-synthase: MMAD_42990.
* Selenohomocysteine => L-Selenomethionine. Selenohomocysteine + 5-Methyltetrahydropteroyltri-L-glutamate <=> L-Selenomethionine + Tetrahydropteroyltri-L-glutamate (R09365, EC 2.1.1.13). Catalysed by 5-methyltetrahydrofolate--homocysteine methyltransferase: metH (MMAD_33770).
* L-Selenomethionine => Methaneselenol. L-Selenomethionine + H2O <=> Methaneselenol + Ammonia + 2-Oxobutanoate (R04770, EC 4.4.1.1). Catalysed by cystathionine gamma-lyase: MMAD_21090.
* L-Selenomethionine => Selenomethionyl-tRNA(Met). ATP + L-Selenomethionine + tRNA(Met) <=> AMP + Diphosphate + Selenomethionyl-tRNA(Met) (R04773, EC 6.1.1.10). Catalysed by methionyl-tRNA synthetase: metG (MMAD_43820).
* L-Selenocysteine => L-Selenocystathionine. O-Succinyl-L-homoserine + L-Selenocysteine <=> L-Selenocystathionine + Succinate (R04946, EC 2.5.1.48). Catalysed by cystathionine gamma-synthase: MMAD_42990.
* Selenite => Hydrogen selenide. Hydrogen selenide + 3 NADP+ + 3 H2O <=> Selenite + 3 NADPH + 5 H+ (R03596, EC 1.8.1.9). Catalysed by thioredoxin reductase (NADPH): trx (MMAD_26220), MMAD_54440, MMAD_54560, trxB_1 (MMAD_00220), MMAD_00230, trxB_2 (MMAD_01580), MMAD_11730.
* Methylselenic acid => Methaneselenol. 2 NADPH + 2 H+ + Methylselenic acid <=> 2 NADP+ + 2 H2O + Methaneselenol (R09372, EC 1.8.1.9). Catalysed by thioredoxin reductase (NADPH): trx, MMAD_54440, MMAD_54560, trxB_1, MMAD_00230, trxB_2, MMAD_11730.
